Human immunodeficiency virus 1 infection - Piliocolobus tephrosceles (Ugandan red Colobus)
KEGG pathway pteh05170
Organism: Piliocolobus tephrosceles (Ugandan red Colobus) (Eukaryotes > Animals > Mammals > Primates)
Derived from the reference map by orthology, which does not show that the pathway is active here.
Class: Human Diseases > Infectious disease: viral

Human immunodeficiency virus type 1 (HIV-1) , the causative agent of AIDS (acquired immunodeficiency syndrome), is a lentivirus belonging to the Retroviridae family. The primary cell surface receptor for HIV-1, the CD4 protein, and the co-receptor for HIV-1, either CCR5 or CXCR4, are found on macrophages and T lymphocytes. At the earliest step, sequential binding of virus envelope (Env) glycoprotein gp120 to CD4 and the co-receptor CCR5 or CXCR4 facilitates HIV-1 entry and has the potential to trigger critical signaling that may favor viral replication. At advanced stages of the disease, HIV-1 infection results in dramatic induction of T-cell (CD4+ T and CD8+ T cell) apoptosis both in infected and uninfected bystander T cells, a hallmark of HIV-1 pathogenesis. On the contrary, macrophages are resistant to the cytopathic effect of HIV-1 and produce virus for longer periods of time.

Interactions and regulation (reference wiring, genes placed by orthology):
- BTRC group (BTRC, FBXW11, SKP1, CUL1, RBX1, 111532697 [RBX1]) inhibits CD4 by ubiquitination.
- CXCR4 activates GNAI1 group (GNAI1, GNAI2, GNAI3, GNAO1), GNA11/111543374 [GNAQ] and GNB1 group (GNB1, GNB2, GNB3, GNB4, GNB5, GNG2, GNG3, GNG4, GNG5, GNG7, GNG10, GNG12, GNG13, GNGT2, 111551379 [GNG11], 111552373 [GNG11]).
- CXCR4 indirectly activates TNF.
- GNAI1 group activates PIK3CA group (PIK3CA, PIK3CB, PIK3CD, PIK3R1, PIK3R3, PIK3R2).
- PIK3CA group activates PTK2 and KRAS/NRAS.
- PIK3CA group activates Phosphatidylinositol-3,4,5-trisphosphate.
- Phosphatidylinositol-3,4,5-trisphosphate activates AKT1/AKT3/AKT2.
- AKT1/AKT3/AKT2 inhibits BAD by phosphorylation.
- AKT1/AKT3/AKT2 indirectly activates MTOR and NFKB1/RELA.
- MTOR activates RPS6KB2 by phosphorylation.
- NFKB1/RELA indirectly activates FOS/JUN.
- PTK2 activates PTK2B.
- PTK2B binds 111537633 [PXN] and CRK/CRKL.
- KRAS/NRAS activates RAF1.
- RAF1 activates MAP2K1/MAP2K2 by phosphorylation.
- MAP2K1/MAP2K2 activates MAPK3/MAPK1 by phosphorylation.
- GNA11/111543374 [GNAQ] activates PLCG1/PLCG2.
- PLCG1/PLCG2 activates D-myo-Inositol 1,4,5-trisphosphate and Diacylglycerol.
- Diacylglycerol indirectly activates PRKCA/PRKCB/PRKCG.
- D-myo-Inositol 1,4,5-trisphosphate activates ITPR1/ITPR2/ITPR3.
- TNF activates TNFRSF1B.
- TNFRSF1B indirectly inhibits BCL2L1.
- GNB1 group activates RAC1/RAC2/RAC3.
- RAC1/RAC2/RAC3 activates PAK1 group (PAK1, PAK2, PAK3, PAK4, PAK5, PAK6).
- PAK1 group activates LIMK1/LIMK2.
- LIMK1/LIMK2 activates CFL1/CFL2/113224772 [CFL].
- CCR5 activates GNAI1 group, GNA11/111543374 [GNAQ] and GNB1 group.
- CCR5 indirectly activates TNF.
- Calcium cation activates CALM3 group (CALM3, CALML6, CALM1, CALML4, CALM2, CALML3, CALML5, 111527468 [CALM], 111540495 [CALM], 111549204 [CALM], 111552555 [CALM], 111552915 [CALM], 111553144 [CALM], 111554058 [CALM]) and PRKCA/PRKCB/PRKCG.
- CALM3 group binds PPP3CB group (PPP3CB, PPP3CC, PPP3CA, PPP3R2, PPP3R1).
- PPP3CB group activates NFATC1 group (NFATC1, NFATC2, NFATC3, NFATC4) by dephosphorylation.
- TLR2 activates MYD88.
- MYD88 activates the complex of IRAK1 + IRAK4.
- The complex of IRAK1 + IRAK4 activates TRAF6.
- TRAF6 activates the complex of MAP3K7 + TAB1 + TAB2.
- The complex of MAP3K7 + TAB1 + TAB2 activates CHUK/IKBKB.
- The complex of MAP3K7 + TAB1 + TAB2 indirectly activates MAPK3/MAPK1, MAPK12 group (MAPK12, MAPK14, MAPK13, MAPK11) and MAPK10/MAPK9/MAPK8.
- MAPK12 group activates FOS/JUN.
- FOS/JUN induces expression of TNF.
- TLR4 activates MYD88.
- NFKB1/RELA induces expression of 111526141 [IFNA] group (111526141 [IFNA], 111537187 [IFNA], 111537188 [IFNA], 111537189 [IFNA], 111537190 [IFNA], 111537191 [IFNA]), IFNB1 and TNF.
- CGAS activates Cyclic GMP-AMP.
- Cyclic GMP-AMP activates 111528436 [STING1]/113224863 [STING1].
- 111528436 [STING1]/113224863 [STING1] activates TBK1/111539247 [TBK1].
- TBK1/111539247 [TBK1] activates IRF3 by phosphorylation.
- IRF3 induces expression of 111526141 [IFNA] group, IFNB1, APOBEC3G group (APOBEC3G, APOBEC3H, 111548999 [APOBEC3], 111549001 [APOBEC3], 111549002 [APOBEC3]), SAMHD1, TRIM5 and BST2.
- TNF activates TNFRSF1A.
- TNFRSF1A activates the complex of RIPK1 + TRADD + TRAF5 and the complex of FADD + TRADD.
- The complex of FADD + TRADD activates CASP8.
- CASP8 activates CASP3/111551382 [CASP3] and BID.
- BID activates BAX and BAK1.
- BAK1 activates CYCS group (CYCS, 111524229 [CYC], 111525268 [CYC], 111526887 [CYC], 111528103 [CYC], 111534452 [CYC], 111539464 [CYC], 111540111 [CYC], 111541425 [CYC], 111543337 [CYC], 111543628 [CYC], 111545049 [CYC], 111551227 [CYC], 111551298 [CYC], 111551797 [CYC], 111555014 [CYC]).
- CYCS group activates CASP9.
- CASP9 activates CASP3/111551382 [CASP3].
- BAX activates CYCS group.
- The complex of RIPK1 + TRADD + TRAF5 + TRAF2 activates CHUK/IKBKB, MAP2K3/MAP2K6 and MAP2K7.
- MAP2K7 activates MAPK10/MAPK9/MAPK8 by phosphorylation.
- MAPK10/MAPK9/MAPK8 activates FOS/JUN.
- MAP2K3/MAP2K6 activates MAPK12 group by phosphorylation.
- FASLG activates FAS.
- FAS activates the complex of FADD + TRADD.
- BAD inhibits BCL2.
- BCL2 inhibits BAX and BAK1.
- The complex of CUL4B/CUL4A + DDB1 + DCAF1 indirectly activates ATM/ATR.
- ATM/ATR activates CHEK1 by phosphorylation.
- CHEK1 activates WEE2/WEE1 by phosphorylation.
- CHEK1 inhibits CDC25C by phosphorylation.
- CDC25C activates CDK1 by dephosphorylation.
- WEE2/WEE1 inhibits CDK1 by phosphorylation.
- CD3E group (CD3E, CD3G, CD3D, CD247, 113223191 [TRBV], 113223192 [TRBV], 113223196 [TRBV], 113223197 [TRBV], 113223207 [TRBV], 113223208 [TRBV], 113223211 [TRBV], 113223212 [TRBV]) indirectly inhibits FASLG.
- The complex of TAP1/TAP2 + TAPBP binds the complex of 111529489 [PDIA3]/113219831 [PDIA3] + CALR/111523056 [CALR].
- The complex of 111529489 [PDIA3]/113219831 [PDIA3] + CALR/111523056 [CALR] binds 111525936 [MHC1] group (111525936 [MHC1], 111527830 [MHC1], 111527873 [MHC1], 111531230 [MHC1], 111532532 [MHC1], 111532737 [MHC1], 111533914 [MHC1], 111534256 [MHC1], 111534983 [MHC1], 113220632 [MHC1]).
- 111525936 [MHC1] group binds B2M.
- 111525936 [MHC1] group changes state to 111525936 [MHC1] group.
- 111525936 [MHC1] group binds AP1B1 group (AP1B1, AP1G1, AP1G2, AP1M2, AP1M1, AP1S1, AP1S2, AP1S3).
- The complex of ELOB + CUL5 + ELOC + RNF7 activates APOBEC3G group by ubiquitination.

Genes:
- PIK3CA (111521403): phosphatidylinositol 4,5-bisphosphate 3-kinase catalytic subunit alpha isoform [K00922; EC 2.7.1.153]
- PIK3CB (111523340): phosphatidylinositol 4,5-bisphosphate 3-kinase catalytic subunit beta isoform [K00922; EC 2.7.1.153]
- PIK3CD (111544647): phosphatidylinositol 4,5-bisphosphate 3-kinase catalytic subunit delta isoform isoform X1 [K00922; EC 2.7.1.153]
- PLCG1 (111553217): 1-phosphatidylinositol 4,5-bisphosphate phosphodiesterase gamma-1 isoform X1 [K01116; EC 3.1.4.11]
- CDK1 (111521941): cyclin-dependent kinase 1 [K02087; EC 2.7.11.22, 2.7.11.23]
- BAD (111522294): bcl2-associated agonist of cell death [K02158]
- BAX (111520083): apoptosis regulator BAX isoform X1 [K02159]
- BCL2 (111528437): apoptosis regulator Bcl-2 isoform X1 [K02161]
- CALM3 (111520111): calmodulin-3 isoform X2 [K02183]
- 111527468: calmodulin-like [K02183]
- CALML6 (111533474): calmodulin-like protein 6 [K02183]
- CALM1 (111538211): calmodulin-1 [K02183]
- 111540495: calmodulin [K02183]
- CALML4 (111548339): LOW QUALITY PROTEIN: calmodulin-like protein 4 [K02183]
- 111549204: calmodulin-alpha-like [K02183]
- CALM2 (111550424): calmodulin-2 [K02183]
- 111552555: calmodulin-like [K02183]
- 111552915: calmodulin-like [K02183]
- 111553144: calmodulin-alpha-like [K02183]
- 111554058: calmodulin-like [K02183]
- CALML3 (111554863): calmodulin-like protein 3 [K02183]
- CALML5 (111554874): calmodulin-like protein 5 [K02183]
- CASP3 (111548479): caspase-3 isoform X1 [K02187; EC 3.4.22.56]
- 111551382: caspase-3-like isoform X1 [K02187; EC 3.4.22.56]
- CHEK1 (111540298): serine/threonine-protein kinase Chk1 isoform X1 [K02216; EC 2.7.11.1]
- FADD (111522332): FAS-associated death domain protein [K02373]
- NFKB1 (111547971): nuclear factor NF-kappa-B p105 subunit isoform X1 [K02580]
- PIK3R1 (111539891): phosphatidylinositol 3-kinase regulatory subunit alpha isoform X1 [K02649]
- PIK3R3 (111548774): phosphatidylinositol 3-kinase regulatory subunit gamma [K02649]
- PIK3R2 (111554247): phosphatidylinositol 3-kinase regulatory subunit beta [K02649]
- PRKCA (111542503): protein kinase C alpha type isoform X1 [K02677; EC 2.7.11.13]
- RIPK1 (111548565): receptor-interacting serine/threonine-protein kinase 1 [K02861; EC 2.7.11.1]
- SKP1 (111529166): S-phase kinase-associated protein 1 [K03094]
- TNF (111523940): tumor necrosis factor [K03156]
- TNFRSF1A (111555942): tumor necrosis factor receptor superfamily member 1A [K03158]
- TRADD (111541333): tumor necrosis factor receptor type 1-associated DEATH domain protein isoform X1 [K03171]
- TRAF2 (111553030): TNF receptor-associated factor 2 isoform X1 [K03173; EC 2.3.2.27]
- TRAF6 (111521878): TNF receptor-associated factor 6 [K03175; EC 2.3.2.27]
- CUL1 (111551417): cullin-1 [K03347]
- BTRC (111538928): F-box/WD repeat-containing protein 1A isoform X1 [K03362]
- FBXW11 (111547216): F-box/WD repeat-containing protein 11 isoform X1 [K03362]
- 111532697: E3 ubiquitin-protein ligase RBX1-like [K03868; EC 2.3.2.32]
- RBX1 (111548968): E3 ubiquitin-protein ligase RBX1 [K03868; EC 2.3.2.32]
- ELOC (111520953): elongin-C [K03872]
- ELOB (111530698): elongin-B isoform X1 [K03873]
- CCR5 (111555364): C-C chemokine receptor type 5 [K04180]
- CXCR4 (111527474): C-X-C chemokine receptor type 4 [K04189]
- GNG12 (111541090): guanine nucleotide-binding protein G(I)/G(S)/G(O) subunit gamma-12 [K04347]
- PPP3CB (111537850): serine/threonine-protein phosphatase 2B catalytic subunit beta isoform isoform X1 [K04348; EC 3.1.3.16]
- PPP3CC (111545684): serine/threonine-protein phosphatase 2B catalytic subunit gamma isoform isoform X1 [K04348; EC 3.1.3.16]
- PPP3CA (111547968): serine/threonine-protein phosphatase 2B catalytic subunit alpha isoform isoform X1 [K04348; EC 3.1.3.16]
- RAF1 (111546904): RAF proto-oncogene serine/threonine-protein kinase isoform X1 [K04366; EC 2.7.11.1]
- MAP2K1 (111548354): dual specificity mitogen-activated protein kinase kinase 1 [K04368; EC 2.7.12.2]
- MAP2K2 (111521954): dual specificity mitogen-activated protein kinase kinase 2 [K04369; EC 2.7.12.2]
- MAPK3 (111525729): mitogen-activated protein kinase 3 isoform X1 [K04371; EC 2.7.11.24]
- MAPK1 (111530673): mitogen-activated protein kinase 1 [K04371; EC 2.7.11.24]
- FOS (111521118): proto-oncogene c-Fos [K04379]
- FASLG (111539343): tumor necrosis factor ligand superfamily member 6 [K04389]
- FAS (111551313): tumor necrosis factor receptor superfamily member 6 isoform X1 [K04390]
- RAC1 (111530500): ras-related C3 botulinum toxin substrate 1 [K04392]
- CASP8 (111547169): caspase-8 isoform X1 [K04398; EC 3.4.22.61]
- CASP9 (111527287): caspase-9 isoform X1 [K04399; EC 3.4.22.62]
- TAB1 (111548993): TGF-beta-activated kinase 1 and MAP3K7-binding protein 1 isoform X1 [K04403]
- TAB2 (111523666): TGF-beta-activated kinase 1 and MAP3K7-binding protein 2 isoform X1 [K04404]
- PAK1 (111540806): serine/threonine-protein kinase PAK 1 isoform X1 [K04409; EC 2.7.11.1]
- PAK2 (111544329): serine/threonine-protein kinase PAK 2 [K04410; EC 2.7.11.1]
- MAP3K7 (111538092): mitogen-activated protein kinase kinase kinase 7 isoform X1 [K04427; EC 2.7.11.25]
- MAP2K7 (111522663): dual specificity mitogen-activated protein kinase kinase 7 isoform X1 [K04431; EC 2.7.12.2]
- MAP2K3 (111528301): dual specificity mitogen-activated protein kinase kinase 3 isoform X1 [K04432; EC 2.7.12.2]
- MAP2K6 (111542478): dual specificity mitogen-activated protein kinase kinase 6 isoform X1 [K04433; EC 2.7.12.2]
- CRK (111530638): adapter molecule crk isoform X1 [K04438]
- CRKL (111530661): crk-like protein [K04438]
- MAPK10 (111530867): mitogen-activated protein kinase 10 isoform X1 [K04440; EC 2.7.11.24]
- MAPK9 (111535725): mitogen-activated protein kinase 9 isoform X1 [K04440; EC 2.7.11.24]
- MAPK8 (111554538): mitogen-activated protein kinase 8 isoform X1 [K04440; EC 2.7.11.24]
- MAPK12 (111532954): mitogen-activated protein kinase 12 [K04441; EC 2.7.11.24]
- MAPK14 (111542972): mitogen-activated protein kinase 14 isoform X1 [K04441; EC 2.7.11.24]
- MAPK13 (111542973): mitogen-activated protein kinase 13 isoform X1 [K04441; EC 2.7.11.24]
- MAPK11 (111549140): mitogen-activated protein kinase 11 isoform X1 [K04441; EC 2.7.11.24]
- NFATC1 (111551042): nuclear factor of activated T-cells, cytoplasmic 1 isoform X1 [K04446]
- JUN (111523160): transcription factor AP-1 [K04448]
- AKT1 (111538340): RAC-alpha serine/threonine-protein kinase [K04456; EC 2.7.11.1]
- AKT3 (111545216): RAC-gamma serine/threonine-protein kinase isoform X1 [K04456; EC 2.7.11.1]
- AKT2 (111554120): RAC-beta serine/threonine-protein kinase isoform X1 [K04456; EC 2.7.11.1]
- CHUK (111538794): inhibitor of nuclear factor kappa-B kinase subunit alpha isoform X1 [K04467; EC 2.7.11.10]
- GNAO1 (111541259): guanine nucleotide-binding protein G(o) subunit alpha isoform X1 [K04534]
- GNB1 (111544570): guanine nucleotide-binding protein G(I)/G(S)/G(T) subunit beta-1 [K04536]
- GNB2 (111530203): guanine nucleotide-binding protein G(I)/G(S)/G(T) subunit beta-2 [K04537]
- GNB4 (111521415): guanine nucleotide-binding protein subunit beta-4 [K04538]
- GNB5 (111552767): guanine nucleotide-binding protein subunit beta-5 isoform X1 [K04539]
- GNG3 (111522414): guanine nucleotide-binding protein G(I)/G(S)/G(O) subunit gamma-3 [K04540]
- GNG4 (113224997): guanine nucleotide-binding protein G(I)/G(S)/G(O) subunit gamma-4 [K04541]
- GNG5 (111540329): guanine nucleotide-binding protein G(I)/G(S)/G(O) subunit gamma-5 [K04542]
- GNG7 (111534550): guanine nucleotide-binding protein G(I)/G(S)/G(O) subunit gamma-7 [K04543]
- GNG10 (111535694): guanine nucleotide-binding protein G(I)/G(S)/G(O) subunit gamma-10 [K04545]
- 111551379: guanine nucleotide-binding protein G(I)/G(S)/G(O) subunit gamma-11 [K04546]
- 111552373: guanine nucleotide-binding protein G(I)/G(S)/G(O) subunit gamma-11 [K04546]
- GNG13 (111524122): guanine nucleotide-binding protein G(I)/G(S)/G(O) subunit gamma-13 [K04547]
- GNGT2 (111537549): guanine nucleotide-binding protein G(I)/G(S)/G(O) subunit gamma-T2 [K04549]
- BCL2L1 (111548123): bcl-2-like protein 1 isoform X1 [K04570]
- GNAI1 (111552452): guanine nucleotide-binding protein G(i) subunit alpha-1 [K04630]
- GNAI2 (111555442): guanine nucleotide-binding protein G(i) subunit alpha-2 [K04630]
- GNAI3 (111556065): guanine nucleotide-binding protein G(i) subunit alpha [K04630]
- 111543374: guanine nucleotide-binding protein G(q) subunit alpha [K04634]
- GNA11 (111520693): guanine nucleotide-binding protein subunit alpha-11 [K04635]
- RPS6KB2 (111522215): ribosomal protein S6 kinase beta-2 isoform X2 [K04688; EC 2.7.11.1]
- BID (111527587): BH3-interacting domain death agonist isoform X1 [K04726]
- ATM (111540104): serine-protein kinase ATM isoform X1 [K04728; EC 2.7.11.1]
- MYD88 (111523175): myeloid differentiation primary response protein MyD88 isoform X1 [K04729]
- IRAK1 (111531307): interleukin-1 receptor-associated kinase 1 [K04730; EC 2.7.11.1]
- IRAK4 (111520209): interleukin-1 receptor-associated kinase 4 isoform X1 [K04733; EC 2.7.11.1]
- NFKBIA (111524454): NF-kappa-B inhibitor alpha [K04734]
- RELA (111522422): transcription factor p65 isoform X1 [K04735]
- ITPR1 (111546970): inositol 1,4,5-trisphosphate receptor type 1 isoform X1 [K04958]
- ITPR2 (111540617): inositol 1,4,5-trisphosphate receptor type 2 isoform X1 [K04959]
- ITPR3 (111543148): inositol 1,4,5-trisphosphate receptor type 3 [K04960]
- TNFRSF1B (111526326): tumor necrosis factor receptor superfamily member 1B isoform X1 [K05141]
- 111539247: serine/threonine-protein kinase TBK1-like [K05410; EC 2.7.11.10]
- TBK1 (111551230): serine/threonine-protein kinase TBK1 [K05410; EC 2.7.11.10]
- IRF3 (111519959): interferon regulatory factor 3 isoform X1 [K05411]
- 111526141: interferon alpha-10 [K05414]
- 111537187: interferon alpha-14 [K05414]
- 111537188: interferon alpha-6 [K05414]
- 111537189: interferon alpha-2 [K05414]
- 111537190: interferon alpha-8 [K05414]
- 111537191: interferon alpha-1/13 [K05414]
- IFNB1 (111526147): interferon beta [K05415]
- TAP1 (111528122): antigen peptide transporter 1 isoform X1 [K05653; EC 7.4.2.14]
- TAP2 (111528120): antigen peptide transporter 2 isoform X1 [K05654; EC 7.4.2.14]
- PTK2 (111553372): focal adhesion kinase 1 isoform X1 [K05725; EC 2.7.10.2]
- PAK3 (111536669): serine/threonine-protein kinase PAK 3 [K05733; EC 2.7.11.1]
- PAK4 (111554067): serine/threonine-protein kinase PAK 4 [K05734; EC 2.7.11.1]
- PAK6 (113219483): serine/threonine-protein kinase PAK 6 isoform X1 [K05735; EC 2.7.11.1]
- PAK5 (111546512): serine/threonine-protein kinase PAK 5 [K05736; EC 2.7.11.1]
- LIMK1 (111547044): LIM domain kinase 1 isoform X1 [K05743; EC 2.7.11.1]
- LIMK2 (111521834): LIM domain kinase 2 isoform X1 [K05744; EC 2.7.11.1]
- 111537633: paxillin [K05760]
- CFL1 (111522343): cofilin-1 isoform X1 [K05765]
- CFL2 (111552905): cofilin-2 isoform X1 [K05765]
- 113224772: cofilin-1 [K05765]
- PLCG2 (111552578): 1-phosphatidylinositol 4,5-bisphosphate phosphodiesterase gamma-2 isoform X1 [K05859; EC 3.1.4.11]
- CDC25C (111528664): M-phase inducer phosphatase 3 [K05867; EC 3.1.3.48]
- CCNB1 (111539895): G2/mitotic-specific cyclin-B1 [K05868]
- PTK2B (111545732): protein-tyrosine kinase 2-beta isoform X1 [K05871; EC 2.7.10.2]
- PPP3R2 (111536216): calcineurin subunit B type 2 [K06268]
- PPP3R1 (111550575): calcineurin subunit B type 1 isoform X1 [K06268]
- CD3D (111540206): T-cell surface glycoprotein CD3 delta chain isoform X1 [K06450]
- CD3E (111540204): T-cell surface glycoprotein CD3 epsilon chain [K06451]
- CD3G (111540205): T-cell surface glycoprotein CD3 gamma chain [K06452]
- CD247 (111539295): T-cell surface glycoprotein CD3 zeta chain isoform X1 [K06453]
- CD4 (111555927): T-cell surface glycoprotein CD4 [K06454]
- WEE2 (111521540): wee1-like protein kinase 2 [K06632; EC 2.7.11.1]
- WEE1 (111524687): wee1-like protein kinase isoform X1 [K06632; EC 2.7.11.1]
- ATR (111544697): serine/threonine-protein kinase ATR isoform X1 [K06640; EC 2.7.11.1]
- BST2 (111554298): bone marrow stromal antigen 2 [K06731]
- 111525936: mamu class I histocompatibility antigen, alpha chain F [K06751]
- 111527830: patr class I histocompatibility antigen, alpha chain E [K06751]
- 111527873: uncharacterized protein LOC111527873 [K06751]
- 111531230: HLA class I histocompatibility antigen, B alpha chain-like [K06751]
- 111532532: HLA class I histocompatibility antigen, alpha chain G-like [K06751]
- 111532737: LOW QUALITY PROTEIN: patr class I histocompatibility antigen, B-2 alpha chain [K06751]
- 111533914: patr class I histocompatibility antigen, A-126 alpha chain isoform X1 [K06751]
- 111534256: saoe class I histocompatibility antigen, A alpha chain-like [K06751]
- 111534983: class I histocompatibility antigen, Gogo-C*0203 alpha chain-like [K06751]
- 113220632: saoe class I histocompatibility antigen, A alpha chain-like [K06751]
- MTOR (111526309): serine/threonine-protein kinase mTOR isoform X1 [K07203; EC 2.7.11.1]
- IKBKB (111544093): inhibitor of nuclear factor kappa-B kinase subunit beta isoform X1 [K07209; EC 2.7.11.10]
- GNB3 (111555925): guanine nucleotide-binding protein G(I)/G(S)/G(T) subunit beta-3 [K07825]
- GNG2 (111549428): guanine nucleotide-binding protein G(I)/G(S)/G(O) subunit gamma-2 [K07826]
- KRAS (111540622): GTPase KRas isoform X1 [K07827]
- NRAS (111549619): GTPase NRas [K07828]
- RAC2 (111549042): ras-related C3 botulinum toxin substrate 2 [K07860]
- RAC3 (111527658): ras-related C3 botulinum toxin substrate 3 isoform X2 [K07861]
- B2M (111529486): beta-2-microglobulin isoform X1 [K08055]
- 111529489: protein disulfide-isomerase A3 [K08056; EC 5.3.4.1]
- 113219831: protein disulfide-isomerase A3 [K08056; EC 5.3.4.1]
- 111523056: LOW QUALITY PROTEIN: calreticulin-like [K08057]
- CALR (111523829): calreticulin [K08057]
- TAPBP (111542918): TAP binding protein (tapasin) [K08058]
- 111524229: cytochrome c [K08738]
- 111525268: cytochrome c [K08738]
- 111526887: cytochrome c [K08738]
- 111528103: cytochrome c [K08738]
- 111534452: cytochrome c [K08738]
- 111539464: cytochrome c [K08738]
- 111540111: cytochrome c [K08738]
- 111541425: cytochrome c [K08738]
- 111543337: cytochrome c [K08738]
- 111543628: cytochrome c [K08738]
- 111545049: cytochrome c [K08738]
- 111551227: cytochrome c [K08738]
- 111551298: cytochrome c [K08738]
- 111551797: cytochrome c [K08738]
- CYCS (111551867): cytochrome c [K08738]
- 111555014: cytochrome c [K08738]
- TRAF5 (111531090): TNF receptor-associated factor 5 isoform X1 [K09849]
- TLR2 (111553190): toll-like receptor 2 [K10159]
- TLR4 (111550322): toll-like receptor 4 [K10160]
- CUL4B (111535923): cullin-4B isoform X1 [K10609]
- CUL4A (111546375): cullin-4A isoform X1 [K10609]
- DDB1 (111524303): DNA damage-binding protein 1 [K10610]
- RNF7 (111526425): RING-box protein 2 isoform X1 [K10611]
- CUL5 (111540099): LOW QUALITY PROTEIN: cullin-5 [K10612]
- TRIM5 (111540945): tripartite motif-containing protein 5 [K10648; EC 2.3.2.27]
- 113223191: uncharacterized protein LOC113223191 [K10785]
- 113223192: uncharacterized protein LOC113223192 [K10785]
- 113223196: uncharacterized protein LOC113223196 [K10785]
- 113223197: uncharacterized protein LOC113223197 [K10785]
- 113223207: uncharacterized protein LOC113223207 [K10785]
- 113223208: uncharacterized protein LOC113223208 [K10785]
- 113223211: uncharacterized protein LOC113223211 [K10785]
- 113223212: uncharacterized protein LOC113223212 [K10785]
- DCAF1 (111528758): DDB1- and CUL4-associated factor 1 isoform X1 [K11789; EC 2.7.11.1]
- AP1G1 (111541480): AP-1 complex subunit gamma-1 [K12391]
- AP1G2 (111554739): AP-1 complex subunit gamma-1 [K12391]
- AP1B1 (111525338): AP-1 complex subunit beta-1 [K12392]
- AP1M2 (111527760): AP-1 complex subunit mu [K12393]
- AP1M1 (111554389): AP-1 complex subunit mu [K12393]
- AP1S1 (111527923): AP-1 complex subunit sigma 1/2 [K12394]
- AP1S2 (111531641): AP-1 complex subunit sigma 1/2 [K12394]
- AP1S3 (111549146): AP-1 complex subunit sigma-3 [K12395]
- 111528436: stimulator of interferon genes protein [K12654]
- 113224863: stimulator of interferon genes protein [K12654]
- BAK1 (111542928): bcl-2 homologous antagonist/killer [K14021]
- NFATC2 (111521034): nuclear factor of activated T-cells, cytoplasmic 2 isoform X1 [K17332]
- NFATC3 (111541379): nuclear factor of activated T-cells, cytoplasmic 3 isoform X1 [K17333]
- NFATC4 (111552902): nuclear factor of activated T-cells, cytoplasmic 4 isoform X1 [K17334]
- CGAS (111547444): cyclic GMP-AMP synthase isoform X1 [K17834; EC 2.7.7.86]
- APOBEC3G (111530206): DNA dC->dU-editing enzyme APOBEC-3G isoform X1 [K18750; EC 3.5.4.-]
- APOBEC3H (111548998): DNA dC->dU-editing enzyme APOBEC-3H isoform X1 [K18750; EC 3.5.4.-]
- 111548999: DNA dC->dU-editing enzyme APOBEC-3F-like isoform X1 [K18750; EC 3.5.4.-]
- 111549001: DNA dC->dU-editing enzyme APOBEC-3C [K18750; EC 3.5.4.-]
- 111549002: DNA dC->dU-editing enzyme APOBEC-3A-like [K18750; EC 3.5.4.-]
- PRKCB (111524197): protein kinase C beta type isoform X1 [K19662; EC 2.7.11.13]
- PRKCG (111530493): protein kinase C gamma type isoform X1 [K19663; EC 2.7.11.13]
- 111547435: LOW QUALITY PROTEIN: G2/mitotic-specific cyclin-B2-like [K21770]
- CCNB2 (111553698): G2/mitotic-specific cyclin-B2 [K21770]
- CCNB3 (111531432): G2/mitotic-specific cyclin-B3 isoform X1 [K21771]
- SAMHD1 (111553312): deoxynucleoside triphosphate triphosphohydrolase SAMHD1 [K22544; EC 3.1.5.-]
- TAPBPL (111555957): tapasin-related protein [K28445]
